UDP-alpha-D-glucuronate biosynthesis in Mucilaginibacter conchicola

Class: Nucleotide-sugar biosynthesis. Proteins placed by automatic annotation (unreviewed entries).

Sub-pathway: UDP-alpha-D-glucuronate from UDP-alpha-D-glucose
Step 1 of 1: UDP-glucose 6-dehydrogenase (EC 1.1.1.22). Genes: D0C36_09830 (A0A372NSV5)
  UDP-alpha-D-glucose + 2 NAD(+) + H2O = UDP-alpha-D-glucuronate + 2 NADH + 3 H(+) [RHEA:23596]
